L-arabinan degradation in Ascobolus immersus RN42

Class: Glycan metabolism. Proteins placed by automatic annotation (unreviewed entries).

Other members. Genes: BJ508DRAFT_416421 (A0A3N4HZY5), BJ508DRAFT_233260 (A0A3N4ITW7)
